One subsystem of Gut microbiome atlas model msp_1391, a genome-scale metabolic model of unclassified Phascolarctobacterium (metagenomic species pangenome msp_1391): 18 reactions.
The model file names no subsystems; reactions are grouped by the subsystem or pathway that their identifiers have in BiGG, VMH, KEGG or MetaCyc, so a group may be only a fragment of its pathway.

1. L-Arginine carboxy-lyase, EC 4.1.1.19
   L-Arginine + H+ -> CO2 + Agmatine  (cytosol)

2. Agmatine iminohydrolase, EC 3.5.3.12
   H2O + Agmatine -> NH3 + N-Carbamoylputrescine  (cytosol)

3. N-Carbamoylputrescine amidohydrolase, EC 3.5.1.53
   H2O + 2 H+ + N-Carbamoylputrescine -> CO2 + NH3 + Putrescine  (cytosol)

4. Acetyl-CoA:alkane-alpha,omega-diamine N-acetyltransferase, EC 2.3.1.57
   Acetyl-CoA + Putrescine -> CoA + H+ + N-Acetylputrescine  (cytosol)

5. putrescine:2-oxoglutarate aminotransferase, EC 2.6.1.29, 2.6.1.82
   2-Oxoglutarate + Putrescine <-> L-Glutamate + 4-Aminobutanal  (cytosol)

6. ATP:L-glutamate 5-phosphotransferase, EC 2.7.2.11
   ATP + L-Glutamate + H+ <-> ADP + L-Glutamyl 5-phosphate  (cytosol)

7. Acetyl-CoA:L-glutamate N-acetyltransferase, EC 2.3.1.1
   Acetyl-CoA + L-Glutamate -> CoA + H+ + N-Acetyl-L-glutamate  (cytosol)

8. N2-Acetyl-L-ornithine:L-glutamate N-acetyltransferase, EC 2.3.1.35
   L-Glutamate + N-Acetylornithine <-> Ornithine + N-Acetyl-L-glutamate  (cytosol)

9. L-Ornithine carboxy-lyase, EC 4.1.1.17
   Ornithine + H+ -> CO2 + Putrescine  (cytosol)

10. Carbamoyl-phosphate:L-ornithine carbamoyltransferase, EC 2.1.3.3
   Ornithine + Carbamoylphosphate -> Phosphate + 2 H+ + Citrulline  (cytosol)

11. ATP:N-acetyl-L-glutamate 5-phosphotransferase, EC 2.7.2.8
   ATP + H+ + N-Acetyl-L-glutamate <-> ADP + n-acetylglutamyl-phosphate  (cytosol)

12. N2-Acetyl-L-ornithine:2-oxoglutarate aminotransferase, EC 2.6.1.11
   2-Oxoglutarate + N-Acetylornithine <-> L-Glutamate + 2-Acetamido-5-oxopentanoate  (cytosol)

13. L-Proline:NAD+ 5-oxidoreductase, EC 1.5.1.2
   NAD + L-Proline <-> NADH + H+ + 1-Pyrroline-5-carboxylate  (cytosol)

14. L-Proline:NADP+ 5-oxidoreductase, EC 1.5.1.2
   NADP + L-Proline <-> NADPH + H+ + 1-Pyrroline-5-carboxylate  (cytosol)

15. N-Methylimidazolidine-2,4-dione amidohydrolase (ATP-hydrolysing), EC 3.5.2.14
   2 H2O + ATP + N-Methylhydantoin -> ADP + Phosphate + 2 H+ + N-Carbamoylsarcosine  (cytosol)

16. trans-4-Hydroxy-L-proline:NAD+ 5-oxidoreductase, EC 1.5.1.2, 1.5.1.12
   NAD + trans-4-Hydroxy-L-proline <-> NADH + H+ + 3-Hydroxy-L-1-pyrroline-5-carboxylate  (cytosol)

17. trans-4-Hydroxy-L-proline:NADP+ 5-oxidoreductase, EC 1.5.1.2, 1.5.1.12
   NADP + trans-4-Hydroxy-L-proline <-> NADPH + H+ + 3-Hydroxy-L-1-pyrroline-5-carboxylate  (cytosol)

18. D-Aspartate:2-oxoglutarate aminotransferase, EC 2.6.1.21
   D-Aspartate + 4-Hydroxy-2-oxoglutarate <-> Oxaloacetate + 4-Hydroxy-L-glutamate  (cytosol)

Subsystem: Arginine and proline metabolism